Organism: Glycine soja
Source: PlantRegMap
Method: promoter motif matches that lie in conserved elements or pass the FunTFBS conservation filter

Targets with a functional binding site (FunTFBS) (61):
glysoja_044568 glysoja_007527 glysoja_027214 glysoja_006136 glysoja_039733 glysoja_000438 glysoja_003210 glysoja_017606 glysoja_033919 glysoja_000249 glysoja_014099 glysoja_025514 glysoja_046560 glysoja_048226 glysoja_020960 glysoja_030110 glysoja_021249 glysoja_034078 glysoja_031059 glysoja_037811 glysoja_036336 glysoja_045142 glysoja_019998 glysoja_031619 glysoja_010715
glysoja_045324 glysoja_047503 glysoja_019082 glysoja_024653 glysoja_000806 glysoja_003485 glysoja_029060 glysoja_049393 glysoja_017771 glysoja_018317 glysoja_004046 glysoja_049266 glysoja_015245 glysoja_035683 glysoja_043569 glysoja_009233 glysoja_013256 glysoja_020804 glysoja_025645 glysoja_003690 glysoja_020706 glysoja_049659 glysoja_033621 glysoja_019018 glysoja_010006
glysoja_010510 glysoja_034722 glysoja_001139 glysoja_000430 glysoja_030262 glysoja_010648 glysoja_014108 glysoja_032266 glysoja_044342 glysoja_033781 glysoja_001749

Targets with a motif in a conserved element (155):
glysoja_000325, glysoja_000904, glysoja_000933, glysoja_001370, glysoja_002017, glysoja_002646, glysoja_002701, glysoja_002806, glysoja_002940, glysoja_003014, glysoja_003160, glysoja_003744, glysoja_003896, glysoja_004138, glysoja_004268, glysoja_004320, glysoja_005036, glysoja_005281, glysoja_005515, glysoja_005596, glysoja_005844, glysoja_005889, glysoja_006345, glysoja_007574, glysoja_007624,
glysoja_007625, glysoja_007785, glysoja_008021, glysoja_008233, glysoja_008716, glysoja_008807, glysoja_009014, glysoja_009125, glysoja_009237, glysoja_009417, glysoja_009758, glysoja_010076, glysoja_010132, glysoja_010431, glysoja_010630, glysoja_010910, glysoja_010975, glysoja_011110, glysoja_011471, glysoja_011780, glysoja_011876, glysoja_011886, glysoja_012267, glysoja_012453, glysoja_012583,
glysoja_012784, glysoja_012785, glysoja_012789, glysoja_013383, glysoja_013505, glysoja_014047, glysoja_014101, glysoja_014965, glysoja_015109, glysoja_015142, glysoja_015168, glysoja_016106, glysoja_016354, glysoja_016391, glysoja_016418, glysoja_016734, glysoja_016876, glysoja_017062, glysoja_017485, glysoja_017565, glysoja_018605, glysoja_020212, glysoja_020330, glysoja_020504, glysoja_020611,
glysoja_020874, glysoja_021105, glysoja_021310, glysoja_021945, glysoja_021950, glysoja_022006, glysoja_022128, glysoja_022290, glysoja_022827, glysoja_022973, glysoja_023079, glysoja_023946, glysoja_024418, glysoja_024630, glysoja_024899, glysoja_024992, glysoja_025281, glysoja_025410, glysoja_025720, glysoja_026436, glysoja_026822, glysoja_026945, glysoja_027044, glysoja_027528, glysoja_028627,
glysoja_028640, glysoja_028701, glysoja_029056, glysoja_029191, glysoja_029656, glysoja_030346, glysoja_030815, glysoja_030861, glysoja_030868, glysoja_031001, glysoja_031020, glysoja_032309, glysoja_032744, glysoja_033423, glysoja_033497, glysoja_033536, glysoja_033553, glysoja_034437, glysoja_034486, glysoja_034661, glysoja_035160, glysoja_035732, glysoja_035829, glysoja_036007, glysoja_036378,
glysoja_037374, glysoja_037747, glysoja_038425, glysoja_038820, glysoja_039281, glysoja_039596, glysoja_039641, glysoja_039816, glysoja_040142, glysoja_040298, glysoja_040304, glysoja_040420, glysoja_040770, glysoja_040805, glysoja_041245, glysoja_041624, glysoja_041940, glysoja_042183, glysoja_043591, glysoja_044211, glysoja_044474, glysoja_045536, glysoja_045601, glysoja_046741, glysoja_046742,
glysoja_047984, glysoja_048615, glysoja_048625, glysoja_049562, glysoja_050174

Regulon: glysoja_027941 targets
